Organism: Erythranthe guttata

Inferred computationally, by protein orthology, from the curated rice pathway; names of forms and residue numbers follow that pathway's proteins.

Steps, following the curated links (steps without a link are placed after those that make their inputs):

Reaction 1: O2+L-aspartate->H2O2+iminoaspartate
Equation: L-Asp [cytosol] + O2 [cytosol] -> iminoaspartate [cytoplasm] + H2O2 [cytosol]
Catalyst: Migut.H00116.1 [cytosol], oxidoreductase activity, acting on the CH-NH2 group of donors, oxygen as acceptor (EC 1.4.3)
Where:
  L-Asp = L-aspartate(1-)
  iminoaspartate = iminoaspartic acid
Next: step 2

Reaction 2: iminoaspartate+dihydroxy-acetone-phosphate->quinolinate+H2O+phosphate
Equation: iminoaspartate [cytoplasm] + DHAP [cytosol] -> 2 H2O [cytosol] + Pi [cytosol] + QUIN [cytosol]
Catalyst: Migut.O00172.1 [cytosol], quinolinate synthetase A activity
Where:
  DHAP = glycerone phosphate(2-)
  QUIN = quinolinate(2-)
Next: step 3

Reaction 3: Nicotinate-nucleotide pyrophosphorylase (carboxylating)
Equation: PRPP + QUIN -> CO2 + PPi + NAMN
Compartment: cytosol
Catalyst: Homologues of nicotinate-nucleotide pyrophosphorylase (LOC_OS09G38060.1), nicotinate-nucleotide diphosphorylase (carboxylating) activity (EC 2.4.2.19)
Where:
  PRPP = 5-O-phosphonato-alpha-D-ribofuranosyl diphosphate(5-)
  NAMN = nicotinate D-ribonucleotide(2-)
  Homologues of nicotinate-nucleotide pyrophosphorylase (LOC_OS09G38060.1) = any of Migut.L00987.1, Migut.L00982.1

Reaction 4: NAD(+) synthetase (glutamine-hydrolysing)
Equation: ATP + H2O + L-Gln + NAAD -> AMP + L-Glu + NAD+ + PPi
Compartment: cytosol
Catalyst: Homologues of glutamine-dependent NAD (LOC_OS07G07260.1), NAD+ synthase (glutamine-hydrolyzing) activity (EC 6.3.5.1)
Where:
  L-Gln = L-glutamine zwitterion
  NAAD = deamido-NAD(2-)
  L-Glu = L-glutamate(1-)
  Homologues of glutamine-dependent NAD (LOC_OS07G07260.1) = any of Migut.E01630.1, Migut.E00651.1

Genes (6): Migut.E00651.1, Migut.E01630.1, Migut.H00116.1, Migut.L00982.1, Migut.L00987.1, Migut.O00172.1

Name of the pathway: NAD biosynthesis I (from aspartate)
Plant Reactome R-MGU-1119384

Part of: Cofactor biosyntheses